One subsystem of EMBL GEMs Bifidobacterium commune R 52791, a genome-scale metabolic model of Bifidobacterium commune R 52791: 3 reactions.
The model file names no subsystems; reactions are grouped by the subsystem or pathway that their identifiers have in BiGG, VMH, KEGG or MetaCyc, so a group may be only a fragment of its pathway.

1. Adenosine 5'-phosphosulfate reductase;, EC 1.8.4.10
   Adenosine 5'-phosphosulfate + Reduced thioredoxin → AMP + 2 H+ + Sulfite + Oxidized thioredoxin  (cytosol)

2. Sulfite reductase (NADPH2), EC 1.8.1.2
   5 H+ + 3 NADPH + Sulfite → 3 H2O + Hydrogen sulfide + 3 NADP+  (cytosol)

3. Thiosulfate Reductase, EC 2.8.1.3
   2 Reduced glutathione + Thiosulfate ⇌ Oxidized glutathione + Hydrogen sulfide + Sulfite  (cytosol)

Subsystem: Sulfur metabolism